A KEGG organism pathway
Organism: Staphylococcus roterodami (Prokaryotes > Bacteria > Bacilli > Staphylococcus)
Genes are placed on KEGG's reference pathway by orthology. The organism may not use every step.

[Genes]
- eno (ML435_03695): phosphopyruvate hydratase [K01689; EC 4.2.1.11]
- pnp (ML435_05860): polyribonucleotide nucleotidyltransferase [K00962; EC 2.7.7.8]
- rnr (ML435_03715): ribonuclease R [K12573; EC 3.1.13.1]
- ML435_09925: DEAD/DEAH box helicase [K05592; EC 5.6.2.7]
- recQ (ML435_03415): DNA helicase RecQ [K03654; EC 5.6.2.4]
- ML435_06905: ATP-dependent DNA helicase [K03654; EC 5.6.2.4]
- rho (ML435_10125): transcription termination factor Rho [K03628]
- rny (ML435_05920): ribonuclease Y [K18682; EC 3.1.-.-]
- ML435_04955: ribonuclease J [K12574; EC 3.1.-.-]
- ML435_05865: ribonuclease J [K12574; EC 3.1.-.-]
- pfkA (ML435_07965): 6-phosphofructokinase [K00850; EC 2.7.1.11]
- dnaK (ML435_07410): molecular chaperone DnaK [K04043]
- groL (ML435_09650): chaperonin GroEL [K04077; EC 5.6.1.7]
- hfq (ML435_06005): RNA chaperone Hfq [K03666]

The pathway described above: RNA degradation - Staphylococcus roterodami
KEGG pathway srot03018
Class: Genetic Information Processing > Folding, sorting and degradation
